Organism: Lotus japonicus
Source: MapMan bin assignment (MapMan store resource 543)

Genes assigned to this bin (21):
lotjagi0g1v0000400, lotjagi1g1v0000800, lotjagi1g1v0028900, lotjagi1g1v0051300, lotjagi1g1v0214100, lotjagi1g1v0232100, lotjagi1g1v0330000, lotjagi1g1v0442000, lotjagi1g1v0719700, lotjagi2g1v0381200, lotjagi3g1v0497600, lotjagi4g1v0015000, lotjagi4g1v0127800, lotjagi4g1v0244900, lotjagi4g1v0416300, lotjagi5g1v0003000, lotjagi5g1v0108700, lotjagi5g1v0280300, lotjagi6g1v0015700, lotjagi6g1v0159300, lotjagi6g1v0178500

MapMan bin: Protein modification > phosphorylation > CAMK protein kinase superfamily > protein kinase (CDPK)
Identifier: 18.4.5.4
Parent bin: Protein modification > phosphorylation > CAMK protein kinase superfamily
